Dimethylallyl diphosphate biosynthesis in Desulfomonile tiedjei DSM 6799

Class: Isoprenoid biosynthesis. Proteins placed by automatic annotation (unreviewed entries).

Sub-pathway: dimethylallyl diphosphate from (2E)-4-hydroxy-3-methylbutenyl diphosphate
Step 1 of 1: 4-hydroxy-3-methylbut-2-enyl diphosphate reductase (EC 1.17.7.4). Genes: ispH (Desti_5240, I4CE44)
  isopentenyl diphosphate + 2 oxidized [2Fe-2S]-[ferredoxin] + H2O = (2E)-4-hydroxy-3-methylbut-2-enyl diphosphate + 2 reduced [2Fe-2S]-[ferredoxin] + 2 H(+) [RHEA:24488]
  dimethylallyl diphosphate + 2 oxidized [2Fe-2S]-[ferredoxin] + H2O = (2E)-4-hydroxy-3-methylbut-2-enyl diphosphate + 2 reduced [2Fe-2S]-[ferredoxin] + 2 H(+) [RHEA:24825]
